Organism: Quercus lobata
Source: MapMan bin assignment (PLAZA 5.0)

Genes assigned to this bin (1):
- LOC115967790 (coatomer gamma-2 subunit, putative / gamma-2 coat protein, putative / gamma-2 COP)

MapMan bin: Vesicle trafficking > Golgi-ER retrograde trafficking > Coat protein I (COPI) coatomer machinery > coat protein complex > cargo adaptor F-subcomplex > subunit gamma
Identifier: 22.2.1.1.4.2
Parent bin: Vesicle trafficking > Golgi-ER retrograde trafficking > Coat protein I (COPI) coatomer machinery > coat protein complex > cargo adaptor F-subcomplex
